One subsystem of 2763061.3 (emmamglass/ProbioticsAndWomensHealth), a genome-scale metabolic model of Roseburia lenta: 3 reactions and 3 genes.
The model file names no subsystems; reactions are grouped by the subsystem or pathway that their identifiers have in BiGG, VMH, KEGG or MetaCyc, so a group may be only a fragment of its pathway.
The model names genes by KEGG entries, such as pcc:PCC21_005010. These are probably homologs, not this organism's own genes.

reaction | equation | compartment | EC | gene rule | PMID
Phosphoenolpyruvate 2,3-phosphonomutase | 3-Phosphonopyruvate → Phosphoenolpyruvate + H+ | cytosol | 5.4.2.9 | pcc:PCC21_005010 | -
CTP:choline-phosphate cytidylyltransferase | 2-Trimethylaminoethylphosphonate + CTP ⇌ CMP-2-trimethylaminoethylphosphonate + PPi + H+ | cytosol | 2.7.7.15 | amu:Amuc_1747 | -
acetyl-CoA:demethylphosphinothricin N-acetyltransferase | Demethylphosphinothricin + Acetyl-CoA ⇌ N-Adpt + CoA + H+ | cytosol | 2.3.1.-, 2.3.1.183 | ag:CAA35093 | -

Genes: pcc:PCC21_005010, amu:Amuc_1747, ag:CAA35093

Subsystem: Phosphonate and phosphinate metabolism